Enterobactin biosynthesis in Dickeya chrysanthemi Ech1591

Class: Siderophore biosynthesis. Proteins placed by automatic annotation (unreviewed entries).

Member. Genes: Dd1591_3582 (C6CKM7)
  apo-[peptidyl-carrier protein] + CoA = holo-[peptidyl-carrier protein] + adenosine 3',5'-bisphosphate + H(+) [RHEA:46228]
  apo-[aryl-carrier protein] + CoA = holo-[aryl-carrier protein] + adenosine 3',5'-bisphosphate + H(+) [RHEA:48404]
